Pathway: Valine, leucine and isoleucine degradation - Actinomyces slackii
KEGG pathway asla00280
Organism: Actinomyces slackii (Prokaryotes > Bacteria > Actinomycetota > Actinomyces)
Derived from the reference map by orthology, which does not show that the pathway is active here.
Class: Metabolism > Amino acid metabolism

## Reactions
  L-Leucine <=> 4-Methyl-2-oxopentanoate. L-Leucine + 2-Oxoglutarate <=> 4-Methyl-2-oxopentanoate + L-Glutamate (R01090, EC 2.6.1.42). Catalysed by branched-chain amino acid aminotransferase: ilvE (NCTC11923_02389).
  Enzyme N6-(dihydrolipoyl)lysine => Enzyme N6-(lipoyl)lysine. Enzyme N6-(dihydrolipoyl)lysine + NAD+ <=> Enzyme N6-(lipoyl)lysine + NADH + H+ (R07618, EC 1.8.1.4). Catalysed by dihydrolipoyl dehydrogenase: pdhD (NCTC11923_02039).
  Propanoyl-CoA => (S)-Methylmalonyl-CoA. ATP + Propanoyl-CoA + HCO3- <=> ADP + Orthophosphate + (S)-Methylmalonyl-CoA (R01859, EC 6.4.1.3). Catalysed by propionyl-CoA carboxylase beta subunit: accD5 (NCTC11923_01937); acetyl-CoA/propionyl-CoA/long-chain acyl-CoA carboxylase, biotin carboxylase, biotin carboxyl carrier protein: accC (NCTC11923_01938).
  (S)-3-Hydroxyisobutyrate <=> (S)-Methylmalonate semialdehyde. (S)-3-Hydroxyisobutyrate + NAD+ <=> (S)-Methylmalonate semialdehyde + NADH + H+ (R05066, EC 1.1.1.31). Catalysed by 3-hydroxyisobutyrate dehydrogenase: Hgd (NCTC11923_00898).
  L-Valine <=> 3-Methyl-2-oxobutanoic acid. L-Valine + 2-Oxoglutarate <=> 3-Methyl-2-oxobutanoic acid + L-Glutamate (R01214, EC 2.6.1.42). Catalysed by branched-chain amino acid aminotransferase: ilvE.
  2-Methyl-3-oxopropanoate => Propanoyl-CoA. 2-Methyl-3-oxopropanoate + CoA + NAD+ <=> Propanoyl-CoA + CO2 + NADH + H+ (R00922, EC 1.2.1.27). Catalysed by malonate-semialdehyde dehydrogenase (acetylating) / methylmalonate-semialdehyde dehydrogenase: iolA (NCTC11923_01130).
  L-Isoleucine <=> (S)-3-Methyl-2-oxopentanoic acid. L-Isoleucine + 2-Oxoglutarate <=> (S)-3-Methyl-2-oxopentanoic acid + L-Glutamate (R02199, EC 2.6.1.42). Catalysed by branched-chain amino acid aminotransferase: ilvE.
  L-3-Aminoisobutanoate <=> (S)-Methylmalonate semialdehyde. L-3-Aminoisobutanoate + 2-Oxoglutarate <=> (S)-Methylmalonate semialdehyde + L-Glutamate (R04188, EC 2.6.1.22). Catalysed by 4-aminobutyrate aminotransferase / (S)-3-amino-2-methylpropionate transaminase / 5-aminovalerate transaminase: puuE (NCTC11923_00520).
